Malaria - Plasmodium berghei
KEGG pathway pbe05144
Organism: Plasmodium berghei (Eukaryotes > Protists > Alveolates > Apicomplexans)
The steps and any description are KEGG's general ones. This genome's genes are matched to them by orthology.
Class: Human Diseases > Infectious disease: parasitic

## Genes
  PBANKA_1355600 (55151912): sporozoite protein essential for cell traversal [K13833]
  PBANKA_1006300 (55149982): perforin-like protein 1 [K13834]
  PBANKA_1432300 (55152361): cell traversal protein for ookinetes and sporozoites [K13835]
  PBANKA_1349800 (55151847): sporozoite surface protein 2 [K13837]
  PBANKA_0831000 (55149384): merozoite surface protein 1 [K13838]
  PBANKA_0304400 (55147967): merozoite surface protein 4/5 [K13841]
  PBANKA_1102200 (55150384): merozoite surface protein 8 [K13844]
  PBANKA_0915000 (55149604): apical membrane antigen 1 [K13845]
  PBANKA_1332700 (55151673): duffy-binding protein [K13846]
  PBANKA_0900900 (55149462): reticulocyte binding protein, putative [K13849]
  PBANKA_0944041 (55149904): reticulocyte binding protein, putative [K13849]
  PBANKA_1000011 (55149909): reticulocyte binding protein, putative [K13849]
  PBANKA_0600351 (55148574): reticulocyte binding protein, putative [K13849]
  PBANKA_1400091 (55152028): reticulocyte binding protein, putative [K13849]
